L-methionine biosynthesis via salvage pathway in Sporosarcina luteola

Class: Amino-acid biosynthesis. Proteins placed by automatic annotation (unreviewed entries).

Sub-pathway: S-methyl-5-thio-alpha-D-ribose 1-phosphate from S-methyl-5'-thioadenosine (hydrolase route)
Step 1 of 2: adenosylhomocysteine nucleosidase (EC 3.2.2.9); methylthioadenosine nucleosidase (EC 3.2.2.16). Genes: mtnN (SLU01_29750, A0A511ZB81)
  S-methyl-5'-thioadenosine + H2O = 5-(methylsulfanyl)-D-ribose + adenine [RHEA:13617]
  S-adenosyl-L-homocysteine + H2O = S-(5-deoxy-D-ribos-5-yl)-L-homocysteine + adenine [RHEA:17805]
  5'-deoxyadenosine + H2O = 5-deoxy-D-ribose + adenine [RHEA:29859]
